MapMan bin: Protein modification > protein folding > protein folding catalyst (Cyclophilin)
Species: Phyllostachys edulis
Database: MapMan bin assignment (PLAZA 5.0)
Identifier: 18.13.1
Parent bin: Protein modification > protein folding

Genes assigned to this bin (43):
PH02Gene10765, PH02Gene29176, PH02Gene23897, PH02Gene34756, PH02Gene40009, PH02Gene46016, PH02Gene20294, PH02Gene17058, PH02Gene44388, PH02Gene05618, PH02Gene13030, PH02Gene50353, PH02Gene12049, PH02Gene36900, PH02Gene25732, PH02Gene35316, PH02Gene05619, PH02Gene28287, PH02Gene12782, PH02Gene46635, PH02Gene23305, PH02Gene34484, PH02Gene37070, PH02Gene14650, PH02Gene02819,
PH02Gene11245, PH02Gene33287, PH02Gene42674, PH02Gene28386, PH02Gene45752, PH02Gene12511, PH02Gene07419, PH02Gene19358, PH02Gene14473, PH02Gene31407, PH02Gene11913, PH02Gene12189, PH02Gene07981, PH02Gene41000, PH02Gene38277, PH02Gene31260, PH02Gene48789, PH02Gene20168
